Organism: Brachypodium distachyon
Source: MapMan bin assignment (PLAZA 5.0)

Genes assigned to this bin (1):
- LOC100833099 (pentatricopeptide repeat-containing protein At2g22410, mitochondrial)

MapMan bin: RNA processing > organelle machinery > RNA modification > C-to-U RNA editing > PPR-type RNA editing factor activities > RNA editing factor (SLO1)
Identifier: 16.11.3.3.4.1
Parent bin: RNA processing > organelle machinery > RNA modification > C-to-U RNA editing > PPR-type RNA editing factor activities
